Organism: Thalassospira xianhensis MCCC 1A02616. Proteins placed by automatic annotation (unreviewed entries).

Member: dTDP-4-dehydrorhamnose reductase (EC 1.1.1.133). Genes: TH5_07850 (A0A367UEG6)
  dTDP-beta-L-rhamnose + NADP(+) = dTDP-4-dehydro-beta-L-rhamnose + NADPH + H(+) [RHEA:21796]

Pathway: dTDP-L-rhamnose biosynthesis (carbohydrate biosynthesis) in Thalassospira xianhensis MCCC 1A02616.
